Tetrahydrofolate interconversion in Eremococcus coleocola ACS-139-V-Col8

Class: One-carbon metabolism. Proteins placed by automatic annotation (unreviewed entries).

Member: formate--tetrahydrofolate ligase (EC 6.3.4.3). Genes: fhs (HMPREF9257_1460, E4KPH2)
  (6S)-5,6,7,8-tetrahydrofolate + formate + ATP = (6R)-10-formyltetrahydrofolate + ADP + phosphate [RHEA:20221]
Member: methenyltetrahydrofolate cyclohydrolase (EC 3.5.4.9); methylenetetrahydrofolate dehydrogenase (NADP(+)) (EC 1.5.1.5). Genes: folD (HMPREF9257_0355, E4KNJ2)
  (6R)-5,10-methenyltetrahydrofolate + H2O = (6R)-10-formyltetrahydrofolate + H(+) [RHEA:23700]
  (6R)-5,10-methylene-5,6,7,8-tetrahydrofolate + NADP(+) = (6R)-5,10-methenyltetrahydrofolate + NADPH [RHEA:22812]
